# RNA degradation - Solea solea (common sole)
KEGG pathway ssoe03018
Organism: Solea solea (common sole) (Eukaryotes > Animals > Fishes > other Teleostei)
Genes are placed on KEGG's reference pathway by orthology. The organism may not use every step.
Class: Genetic Information Processing > Folding, sorting and degradation

The correct processing, quality control and turnover of cellular RNA molecules are critical to many aspects in the expression of genetic information. In eukaryotes, two major pathways of mRNA decay exist and both pathways are initiated by poly(A) shortening of the mRNA. In the 5' to 3' pathway, this is followed by decapping which then permits the 5' to 3' exonucleolytic degradation of transcripts. In the 3' to 5' pathway, the exosome, a large multisubunit complex, plays a key role. The exosome exists in archaeal cells, too. In bacteria, endoribonuclease E, a key enzyme involved in RNA decay and processing, organizes a protein complex called degradosome. RNase E or R interacts with the phosphate-dependent exoribonuclease polynucleotide phosphorylase, DEAD-box helicases, and additional factors in the RNA-degrading complex.

[Interactions and regulation (reference wiring, genes placed by orthology)]
pan2 binds pan3.
pabpc4 group (pabpc4, 131447030 [PABPC], 131468704 [PABPC], 131471537 [PABPC]) binds tob1b group (tob1b, btg1, btg4, btg3, tob1a, 131443257 [TOB], 131445096 [TOB], 131445103 [TOB], si:dkey-79d12.5, 131475359 [TOB]).
pabpc4 group activates pan3 by binding.
pabpc4 group activates cnot8/cnot7.

[Genes]
pfkla (131445138): (RefSeq) ATP-dependent 6-phosphofructokinase, liver type [K00850; EC 2.7.1.11]
131460731: ATP-dependent 6-phosphofructokinase, platelet type-like isoform X1 [K00850; EC 2.7.1.11]
pfkmb (131461261): (RefSeq) phosphofructokinase, muscle b [K00850; EC 2.7.1.11]
pfkpa (131461709): (RefSeq) ATP-dependent 6-phosphofructokinase, platelet type isoform X1 [K00850; EC 2.7.1.11]
pfkma (131469119): (RefSeq) phosphofructokinase, muscle a [K00850; EC 2.7.1.11]
131474433: polyribonucleotide nucleotidyltransferase 1, mitochondrial [K00962; EC 2.7.7.8]
parn (131467202): (RefSeq) poly(A)-specific ribonuclease PARN [K01148; EC 3.1.13.4]
131447102: gamma-enolase [K01689; EC 4.2.1.11]
eno3 (131455842): (RefSeq) beta-enolase [K01689; EC 4.2.1.11]
eno1b (131461504): (RefSeq) enolase 1b, (alpha) [K01689; EC 4.2.1.11]
eno1a (131468943): (RefSeq) enolase 1a, (alpha) isoform X1 [K01689; EC 4.2.1.11]
131471031: gamma-enolase-like isoform X1 [K01689; EC 4.2.1.11]
tent4a (131447687): (RefSeq) terminal nucleotidyltransferase 4A isoform X1 [K03514; EC 2.7.7.19]
tent4b (131459718): (RefSeq) terminal nucleotidyltransferase 4B [K03514; EC 2.7.7.19]
131471074: terminal nucleotidyltransferase 4A-like isoform X1 [K03514; EC 2.7.7.19]
exosc9 (131466982): exosome complex component RRP45 [K03678]
exosc2 (131445976): exosome complex component RRP4 [K03679]
hspa9 (131472320): (RefSeq) stress-70 protein, mitochondrial [K04043]
hspd1 (131447544): (RefSeq) 60 kDa heat shock protein, mitochondrial [K04077; EC 5.6.1.7]
exosc1 (131467456): exosome complex component CSL4 [K07573]
cnot4a (131470205): (RefSeq) CCR4-NOT transcription complex subunit 4 isoform X1 [K10643; EC 2.3.2.27]
exosc4 (131465361): exosome complex component RRP41 [K11600]
pan2 (131468880): (RefSeq) PAN2-PAN3 deadenylation complex catalytic subunit PAN2 isoform X1 [K12571; EC 3.1.13.4]
pan3 (131465496): PAB-dependent poly(A)-specific ribonuclease subunit 3 [K12572]
131447293: CCR4-NOT transcription complex subunit 3 [K12580]
cnot3a (131471195): CCR4-NOT transcription complex subunit 3 [K12580]
cnot8 (131458405): CCR4-NOT transcription complex subunit 7/8 [K12581]
cnot7 (131472818): CCR4-NOT transcription complex subunit 7/8 [K12581]
dcps (131472644): (RefSeq) m7GpppX diphosphatase [K12584; EC 3.6.1.59]
dis3 (131473854): exosome complex exonuclease DIS3/RRP44 [K12585; EC 3.1.13.-]
exosc8 (131458332): exosome complex component RRP43 [K12586]
exosc6 (131469910): exosome complex component MTR3 [K12587]
exosc7 (131447935): exosome complex component RRP42 [K12589]
exosc5 (131462636): exosome complex component RRP46 [K12590]
exosc10 (131468656): exosome complex exonuclease RRP6 [K12591; EC 3.1.13.-]
c1d (131474380): exosome complex protein LRP1 [K12592]
mphosph6 (131469903): M-phase phosphoprotein 6, animal type [K12593]
zcchc7 (131466743): protein AIR1/2 [K12597]
131472209: protein AIR1/2 [K12597]
mtrex (131445831): (RefSeq) exosome RNA helicase MTR4 [K12598; EC 5.6.2.6]
skic2 (131447205): (RefSeq) helicase SKI2W [K12599; EC 5.6.2.6]
skic3 (131464251): superkiller protein 3 [K12600]
skic8 (131470419): WD repeat-containing protein 61 [K12602]
cnot6l (131463887): (RefSeq) CCR4-NOT transcription complex subunit 6-like [K12603; EC 3.1.13.4]
cnot6a (131472303): (RefSeq) CCR4-NOT transcription complex subunit 6a [K12603; EC 3.1.13.4]
cnot1 (131469606): CCR4-NOT transcription complex subunit 1 [K12604]
131456612: CCR4-NOT transcription complex subunit 2 [K12605]
cnot2 (131469574): CCR4-NOT transcription complex subunit 2 [K12605]
cnot9 (131455464): CCR4-NOT transcription complex subunit 9 [K12606]
cnot10 (131471430): CCR4-NOT transcription complex subunit 10 [K12607]
dcp1b (131456496): mRNA-decapping enzyme 1B [K12611; EC 3.-.-.-]
dcp2 (131446038): (RefSeq) m7GpppN-mRNA hydrolase isoform X1 [K12613; EC 3.6.1.62]
131447310: probable ATP-dependent RNA helicase ddx6 [K12614; EC 5.6.2.7]
ddx6 (131462471): (RefSeq) probable ATP-dependent RNA helicase ddx6 [K12614; EC 5.6.2.7]
ddx61 (131471204): (RefSeq) probable ATP-dependent RNA helicase ddx6 [K12614; EC 5.6.2.7]
edc3 (131469861): enhancer of mRNA-decapping protein 3 [K12615]
edc4 (131470654): enhancer of mRNA-decapping protein 4 [K12616]
patl1 (131467050): DNA topoisomerase 2-associated protein PAT1 [K12617]
xrn1 (131456028): 5'-3' exoribonuclease 1 [K12618; EC 3.1.13.-]
xrn2 (131443838): 5'-3' exoribonuclease 2 [K12619; EC 3.1.13.-]
lsm1 (131463933): U6 snRNA-associated Sm-like protein LSm1 [K12620]
lsm2 (131465806): (RefSeq) smx5 [K12621]
lsm3 (131460244): (RefSeq) snRNA-associated Sm-like protein LSm3 [K12622]
lsm4 (131465759): (RefSeq) U6 snRNA-associated Sm-like protein LSm4 [K12623]
lsm5 (131455724): (RefSeq) U6 snRNA-associated Sm-like protein LSm5 [K12624]
lsm6 (131467010): (RefSeq) U6 snRNA-associated Sm-like protein LSm6 [K12625]
lsm7 (131465831): (RefSeq) U6 snRNA-associated Sm-like protein LSm7 [K12626]
lsm8 (131456395): (RefSeq) LSM8 homolog, U6 small nuclear RNA associated [K12627]
pabpc4 (131445161): (RefSeq) polyadenylate-binding protein 4 isoform X1 [K13126]
131447030: polyadenylate-binding protein 1-like [K13126]
131468704: embryonic polyadenylate-binding protein-like [K13126]
131471537: polyadenylate-binding protein 1A [K13126]
dhx36 (131463086): (RefSeq) ATP-dependent DNA/RNA helicase DHX36 [K14442; EC 5.6.2.6]
131443257: protein Tob/BTG [K14443]
131445096: protein Tob/BTG [K14443]
131445103: protein Tob/BTG [K14443]
tob1b (131448217): protein Tob/BTG [K14443]
btg1 (131456868): protein Tob/BTG [K14443]
btg4 (131458322): protein Tob/BTG [K14443]
btg3 (131458469): protein Tob/BTG [K14443]
si:dkey-79d12.5 (131470951): protein Tob/BTG [K14443]
131475359: protein Tob/BTG [K14443]
tob1a (131476064): protein Tob/BTG [K14443]
zgc:103759 (131468425): (RefSeq) U8 snoRNA-decapping enzyme [K16855; EC 3.6.1.62, 3.6.1.64]
dis3l (131460053): DIS3-like exonuclease 1 [K18681; EC 3.1.13.-]
